Organism: Ostreococcus lucimarinus
Source: MapMan bin assignment (Mercator4 X4, Ensembl Plants 39)

Genes assigned to this bin (2):
- OSTLU_35735 (hypothetical protein)
- OSTLU_30435 (predicted protein)

MapMan bin: RNA biosynthesis > DNA-dependent RNA polymerase (Pol) complexes > regulatory subunits > subunit 11
Identifier: 15.1.6.9
Parent bin: RNA biosynthesis > DNA-dependent RNA polymerase (Pol) complexes > regulatory subunits
